Organism: Vaccinium macrocarpon
Source: MapMan bin assignment (PLAZA 5.0)

Genes assigned to this bin (1):
- vmacro20115

MapMan bin: Amino acid metabolism > biosynthesis > aspartate family > aspartate-derived amino acids > lysine > diaminopimelate epimerase
Identifier: 4.1.2.2.3.4
Parent bin: Amino acid metabolism > biosynthesis > aspartate family > aspartate-derived amino acids > lysine
